UDP-alpha-D-glucuronate biosynthesis in Phytophthora infestans T30-4

Class: Nucleotide-sugar biosynthesis. Proteins placed by automatic annotation (unreviewed entries).

Sub-pathway: UDP-alpha-D-glucuronate from UDP-alpha-D-glucose
Step 1 of 1: UDP-glucose 6-dehydrogenase (EC 1.1.1.22). Genes: PITG_18375 (D0NY08)
  UDP-alpha-D-glucose + 2 NAD(+) + H2O = UDP-alpha-D-glucuronate + 2 NADH + 3 H(+) [RHEA:23596]
